A KEGG organism pathway
Organism: Nitratidesulfovibrio liaohensis (Prokaryotes > Bacteria > Thermodesulfobacteriota > Nitratidesulfovibrio)
Derived from the reference map by orthology, which does not show that the pathway is active here.
Only part of this genome's gene assignments is listed here.

Reactions:
L-Tyrosine => L-Tyrosyl-tRNA(Tyr). ATP + L-Tyrosine + tRNA(Tyr) <=> AMP + Diphosphate + L-Tyrosyl-tRNA(Tyr) (R02918, EC 6.1.1.1). Catalysed by tyrosyl-tRNA synthetase: tyrS (KPS_001637).
L-Alanine => L-Alanyl-tRNA. ATP + L-Alanine + tRNA(Ala) <=> AMP + Diphosphate + L-Alanyl-tRNA (R03038, EC 6.1.1.7). Catalysed by alanyl-tRNA synthetase: alaS (KPS_001070).
L-Asparagine => L-Asparaginyl-tRNA(Asn). ATP + L-Asparagine + tRNA(Asn) <=> AMP + Diphosphate + L-Asparaginyl-tRNA(Asn) (R03648, EC 6.1.1.22). Catalysed by asparaginyl-tRNA synthetase: asnS (KPS_002325).
L-Asparaginyl-tRNA(Asn) => L-Aspartyl-tRNA(Asn). L-Asparaginyl-tRNA(Asn) + L-Glutamate + Orthophosphate + ADP <=> L-Aspartyl-tRNA(Asn) + L-Glutamine + ATP + H2O (R04212, EC 6.3.5.6). Catalysed by aspartyl-tRNA(Asn)/glutamyl-tRNA(Gln) amidotransferase subunit A: gatA (KPS_003273); aspartyl-tRNA(Asn)/glutamyl-tRNA(Gln) amidotransferase subunit B: gatB (KPS_000700); aspartyl-tRNA(Asn)/glutamyl-tRNA(Gln) amidotransferase subunit C: gatC (KPS_003272).
L-Cysteine => L-Cysteinyl-tRNA(Cys). ATP + L-Cysteine + tRNA(Cys) <=> AMP + Diphosphate + L-Cysteinyl-tRNA(Cys) (R03650, EC 6.1.1.16). Catalysed by cysteinyl-tRNA synthetase: cysS (KPS_000600).
L-Glutamine => Glutaminyl-tRNA. ATP + L-Glutamine + tRNA(Gln) <=> AMP + Diphosphate + Glutaminyl-tRNA (R03652, EC 6.1.1.18). Catalysed by glutaminyl-tRNA synthetase: KPS_001770.
Glutaminyl-tRNA => L-Glutamyl-tRNA(Gln). Glutaminyl-tRNA + L-Glutamate + Orthophosphate + ADP <=> L-Glutamyl-tRNA(Gln) + L-Glutamine + ATP + H2O (R03905, EC 6.3.5.7). Catalysed by aspartyl-tRNA(Asn)/glutamyl-tRNA(Gln) amidotransferase subunit A: gatA; aspartyl-tRNA(Asn)/glutamyl-tRNA(Gln) amidotransferase subunit B: gatB; aspartyl-tRNA(Asn)/glutamyl-tRNA(Gln) amidotransferase subunit C: gatC.
Glycine => Glycyl-tRNA(Gly). ATP + Glycine + tRNA(Gly) <=> AMP + Diphosphate + Glycyl-tRNA(Gly) (R03654, EC 6.1.1.14). Catalysed by glycyl-tRNA synthetase alpha chain: glyQ (KPS_000390); glycyl-tRNA synthetase beta chain: glyS (KPS_000391).
L-Histidine => L-Histidyl-tRNA(His). ATP + L-Histidine + tRNA(His) <=> AMP + Diphosphate + L-Histidyl-tRNA(His) (R03655, EC 6.1.1.21). Catalysed by histidyl-tRNA synthetase: hisS (KPS_002277).
L-Isoleucine => L-Isoleucyl-tRNA(Ile). ATP + L-Isoleucine + tRNA(Ile) <=> AMP + Diphosphate + L-Isoleucyl-tRNA(Ile) (R03656, EC 6.1.1.5). Catalysed by isoleucyl-tRNA synthetase: ileS (KPS_000365).
L-Leucine => L-Leucyl-tRNA. ATP + L-Leucine + tRNA(Leu) <=> AMP + Diphosphate + L-Leucyl-tRNA (R03657, EC 6.1.1.4). Catalysed by leucyl-tRNA synthetase: leuS (KPS_003544).
L-Lysine => L-Lysyl-tRNA. ATP + L-Lysine + tRNA(Lys) <=> AMP + Diphosphate + L-Lysyl-tRNA (R03658, EC 6.1.1.6). Catalysed by lysyl-tRNA synthetase, class II: lysS (KPS_003441).
L-Methionine => L-Methionyl-tRNA. ATP + L-Methionine + tRNA(Met) <=> AMP + Diphosphate + L-Methionyl-tRNA (R03659, EC 6.1.1.10). Catalysed by methionyl-tRNA synthetase: metG (KPS_000948).
L-Methionyl-tRNA + 10-Formyltetrahydrofolate <=> Tetrahydrofolate + N-Formylmethionyl-tRNA (R03940, EC 2.1.2.9). Catalysed by methionyl-tRNA formyltransferase: fmt (KPS_002280).
L-Phenylalanine => L-Phenylalanyl-tRNA(Phe). ATP + L-Phenylalanine + tRNA(Phe) <=> AMP + Diphosphate + L-Phenylalanyl-tRNA(Phe) (R03660, EC 6.1.1.20). Catalysed by phenylalanyl-tRNA synthetase alpha chain: pheS (KPS_001179); phenylalanyl-tRNA synthetase beta chain: pheT (KPS_001178).
L-Proline => L-Prolyl-tRNA(Pro). ATP + L-Proline + tRNA(Pro) <=> AMP + Diphosphate + L-Prolyl-tRNA(Pro) (R03661, EC 6.1.1.15). Catalysed by prolyl-tRNA synthetase: KPS_000142.
L-Serine => L-Seryl-tRNA(Ser). ATP + L-Serine + tRNA(Ser) <=> AMP + Diphosphate + L-Seryl-tRNA(Ser) (R03662, EC 6.1.1.11). Catalysed by seryl-tRNA synthetase: serS (KPS_002586).
L-Threonine => L-Threonyl-tRNA(Thr). ATP + L-Threonine + tRNA(Thr) <=> AMP + Diphosphate + L-Threonyl-tRNA(Thr) (R03663, EC 6.1.1.3). Catalysed by threonyl-tRNA synthetase: thrS (KPS_001183).
L-Tryptophan => L-Tryptophanyl-tRNA(Trp). ATP + L-Tryptophan + tRNA(Trp) <=> AMP + Diphosphate + L-Tryptophanyl-tRNA(Trp) (R03664, EC 6.1.1.2). Catalysed by tryptophanyl-tRNA synthetase: trpS (KPS_002772).
L-Valine => L-Valyl-tRNA(Val). ATP + L-Valine + tRNA(Val) <=> AMP + Diphosphate + L-Valyl-tRNA(Val) (R03665, EC 6.1.1.9). Catalysed by valyl-tRNA synthetase: KPS_003195.
L-Aspartate => L-Aspartyl-tRNA(Asp). tRNA(Asp) + L-Aspartate + ATP <=> L-Aspartyl-tRNA(Asp) + Diphosphate + AMP (R05577, EC 6.1.1.12). Catalysed by aspartyl-tRNA synthetase: aspS (KPS_002278).
L-Glutamate => L-Glutamyl-tRNA(Glu). tRNA(Glu) + L-Glutamate + ATP <=> L-Glutamyl-tRNA(Glu) + Diphosphate + AMP (R05578, EC 6.1.1.17). Catalysed by glutamyl-tRNA synthetase: KPS_000436, gltX (KPS_001196).
L-Serine => L-Seryl-tRNA(Sec). ATP + L-Serine + tRNA(Sec) <=> AMP + Diphosphate + L-Seryl-tRNA(Sec) (R08218, EC 6.1.1.11). Catalysed by seryl-tRNA synthetase: serS.
L-Seryl-tRNA(Sec) => L-Selenocysteinyl-tRNA(Sec). L-Seryl-tRNA(Sec) + Selenophosphoric acid <=> L-Selenocysteinyl-tRNA(Sec) + Orthophosphate (R08219, EC 2.9.1.1). Catalysed by L-seryl-tRNA(Ser) seleniumtransferase: selA (KPS_001588).

Other genes on the map:
KPS_003434: tRNA-Asn [K14220]
KPS_000016: tRNA Cys [K14222]
KPS_002854: tRNA His [K14226]
KPS_003483: tRNA Lys [K14229]
KPS_002844: tRNA Phe [K14231]
KPS_001732: tRNA Trp [K14235]
KPS_001727: tRNA Tyr [K14236]
KPS_000072: tRNA Sec [K14238]

Name of this pathway: Aminoacyl-tRNA biosynthesis - Nitratidesulfovibrio liaohensis
KEGG pathway clih00970
Class: Genetic Information Processing > Translation
